Acetoin degradation in Cohnella luojiensis

Class: Ketone degradation. Proteins placed by automatic annotation (unreviewed entries).

Other members. Genes: E2980_01690 (A0A4Y8M731)
